# Arginine and proline metabolism - Folsomia candida
KEGG pathway fcd00330
Organism: Folsomia candida (Eukaryotes > Animals > other Arthropods > Springtails)
Projected from a reference pathway through KEGG orthologs, so not all of it need apply to this organism.
Class: Metabolism > Amino acid metabolism

[Proline metabolism (module M00972, complete in this genome)]
(1) L-Ornithine <=> L-Glutamate 5-semialdehyde. L-Ornithine + 2-Oxoglutarate <=> L-Glutamate 5-semialdehyde + L-Glutamate (R00667, EC 2.6.1.13). Catalysed by ornithine--oxo-acid transaminase: Oat (110849607).
(2) L-Glutamate 5-semialdehyde <=> (S)-1-Pyrroline-5-carboxylate. L-Glutamate 5-semialdehyde <=> (S)-1-Pyrroline-5-carboxylate + H2O (R03314). Non-enzymatic.
(3) (S)-1-Pyrroline-5-carboxylate <=> L-Proline. L-Proline + NAD+ <=> (S)-1-Pyrroline-5-carboxylate + NADH + H+ (R01248, EC 1.5.1.2). Catalysed by pyrroline-5-carboxylate reductase: 110861937. Alternatively: L-Proline + NADP+ <=> (S)-1-Pyrroline-5-carboxylate + NADPH + H+ (R01251, EC 1.5.1.2). Catalysed by pyrroline-5-carboxylate reductase: 110861937.
(4) L-Proline => (S)-1-Pyrroline-5-carboxylate. L-Proline + Quinone <=> (S)-1-Pyrroline-5-carboxylate + Hydroquinone (R01253, EC 1.5.5.2). Catalysed by proline dehydrogenase: 110849055, 110850722.

[Proline biosynthesis, glutamate => proline (module M00015, complete in this genome)]
(1) L-Glutamate => L-Glutamyl 5-phosphate. ATP + L-Glutamate <=> ADP + L-Glutamyl 5-phosphate (R00239, EC 2.7.2.11). Catalysed by delta-1-pyrroline-5-carboxylate synthetase: P5CS (110856701).
(2) L-Glutamyl 5-phosphate => L-Glutamate 5-semialdehyde. L-Glutamate 5-semialdehyde + Orthophosphate + NADP+ <=> L-Glutamyl 5-phosphate + NADPH + H+ (R03313, EC 1.2.1.41). Catalysed by delta-1-pyrroline-5-carboxylate synthetase: P5CS.
(3) L-Glutamate 5-semialdehyde <=> (S)-1-Pyrroline-5-carboxylate. L-Glutamate 5-semialdehyde <=> (S)-1-Pyrroline-5-carboxylate + H2O (R03314). Non-enzymatic.
(4) (S)-1-Pyrroline-5-carboxylate <=> L-Proline. Reaction R01251 (110861937), as in step 3 of module M00972.

[Polyamine biosynthesis, arginine => ornithine => putrescine (module M00134, complete in this genome)]
(1) L-Arginine => L-Ornithine. L-Arginine + H2O <=> L-Ornithine + Urea (R00551, EC 3.5.3.1). Catalysed by arginase: 110844271, 110845334, 110850436, 110853146, 110854506, 110854574.
(2) L-Ornithine => Putrescine. L-Ornithine <=> Putrescine + CO2 (R00670, EC 4.1.1.17). Catalysed by ornithine decarboxylase: 110854387, 110858082.

[Polyamine biosynthesis, arginine => agmatine => putrescine => spermidine (module M00133, partly present)]
(1) L-Arginine => Agmatine. Reaction R00566. No gene is listed for this step.
(2) Agmatine => Putrescine. Reaction R01157. No gene is listed for this step.
(3) New starting compound: S-Adenosyl-L-methionine => S-Adenosylmethioninamine. S-Adenosyl-L-methionine + H+ <=> S-Adenosylmethioninamine + CO2 (R00178, EC 4.1.1.50). Catalysed by S-adenosylmethionine decarboxylase: SamDC (110854344).
(4) S-Adenosylmethioninamine + Putrescine => Spermidine. S-Adenosylmethioninamine + Putrescine <=> 5'-Methylthioadenosine + Spermidine (R01920, EC 2.5.1.16). Catalysed by spermidine synthase: SpdS (110852458).

[Further reactions]
* N4-Acetylaminobutanal => 4-Acetamidobutanoate. N4-Acetylaminobutanal + NAD+ + H2O <=> 4-Acetamidobutanoate + NADH + H+ (R05050, EC 1.2.1.3). Catalysed by aldehyde dehydrogenase (NAD+): Aldh (110848255), 110855964, 110862347, 110863339; aldehyde dehydrogenase family 7 member A1: Aldh7A1 (110857963).
* L-Glutamate 5-semialdehyde => L-Glutamate. L-Glutamate 5-semialdehyde + NADP+ + H2O <=> L-Glutamate + NADPH + H+ (R13148, EC 1.2.1.88). Catalysed by 1-pyrroline-5-carboxylate dehydrogenase: P5CDh1 (110851859).
* L-Arginine => L-Arginine phosphate. ATP + L-Arginine <=> ADP + L-Arginine phosphate (R00554, EC 2.7.3.3). Catalysed by arginine kinase: 110846043, 110853759.
* L-Arginine => N(omega)-Hydroxyarginine. L-Arginine + Oxygen + NADPH + H+ <=> N(omega)-Hydroxyarginine + NADP+ + H2O (R00558, EC 1.14.13.39). Catalysed by nitric-oxide synthase, brain: Nos (110850636).
* N(omega)-Hydroxyarginine => Nitric oxide. NADPH + 2 N(omega)-Hydroxyarginine + 2 Oxygen + H+ <=> NADP+ + 2 Nitric oxide + 2 L-Citrulline + 2 H2O (R00111, EC 1.14.13.39). Catalysed by nitric-oxide synthase, brain: Nos.
* 4-Guanidinobutanamide => 4-Guanidinobutanoate. 4-Guanidinobutanamide + H2O <=> 4-Guanidinobutanoate + Ammonia (R03180, EC 3.5.1.4). Catalysed by amidase: 110852038.
* 4-Aminobutanoate => Homocarnosine. Homocarnosine + H2O <=> 4-Aminobutanoate + L-Histidine (R01992, EC 3.4.13.18). Catalysed by cytosolic nonspecific dipeptidase: 110845061, Cndp2 (110850716).
* 4-Aminobutyraldehyde => 4-Aminobutanoate. 4-Aminobutyraldehyde + NADP+ + H2O <=> 4-Aminobutanoate + NADPH + H+ (R01986, EC 1.2.1.3). Catalysed by aldehyde dehydrogenase (NAD+): Aldh, 110855964, 110862347, 110863339; aldehyde dehydrogenase family 7 member A1: Aldh7A1.
* 4-Aminobutyraldehyde => 4-Aminobutanoate. 4-Aminobutyraldehyde + NAD+ + H2O <=> 4-Aminobutanoate + NADH + H+ (R02549, EC 1.2.1.3). Catalysed by aldehyde dehydrogenase (NAD+): Aldh, 110855964, 110862347, 110863339; aldehyde dehydrogenase family 7 member A1: Aldh7A1.
* S-Adenosylmethioninamine + Spermidine => Spermine. S-Adenosylmethioninamine + Spermidine <=> 5'-Methylthioadenosine + Spermine (R02869, EC 2.5.1.22). Catalysed by spermine synthase: Sms (110843713), 110850947.
* Spermine => Spermidine. Spermine + Oxygen + H2O <=> Spermidine + 3-Aminopropanal + Hydrogen peroxide (R09076, EC 1.5.3.16). Catalysed by spermine oxidase: 110854132.
* L-Glutamate 5-semialdehyde => L-Glutamate. L-Glutamate 5-semialdehyde + NAD+ + H2O <=> L-Glutamate + NADH + H+ (R00245, EC 1.2.1.88). Catalysed by 1-pyrroline-5-carboxylate dehydrogenase: P5CDh1.
* (S)-1-Pyrroline-5-carboxylate => L-Glutamate. (S)-1-Pyrroline-5-carboxylate + NAD+ + 2 H2O <=> L-Glutamate + NADH + H+ (R00707, EC 1.2.1.88). Catalysed by 1-pyrroline-5-carboxylate dehydrogenase: P5CDh1.
* L-Proline => Hydroxyproline. L-Proline + 2-Oxoglutarate + Oxygen <=> Hydroxyproline + Succinate + CO2 (R01252, EC 1.14.11.2). Catalysed by prolyl 4-hydroxylase: 110841777, 110843826, 110843904, PH4alphaEFB (110848279), 110848382, 110848954, 110849119, 110850433, 110851313, 110852043, 110853560, 110854279, 110855235, 110856984, 110856994, 110858949, 110859039, 110859046, 110861379, 110862436, 110863170, 110863274.
* L-1-Pyrroline-3-hydroxy-5-carboxylate => Hydroxyproline. Hydroxyproline + NAD+ <=> L-1-Pyrroline-3-hydroxy-5-carboxylate + NADH + H+ (R03291, EC 1.5.1.2). Catalysed by pyrroline-5-carboxylate reductase: 110861937.
* L-1-Pyrroline-3-hydroxy-5-carboxylate => Hydroxyproline. Hydroxyproline + NADP+ <=> L-1-Pyrroline-3-hydroxy-5-carboxylate + NADPH + H+ (R03293, EC 1.5.1.2). Catalysed by pyrroline-5-carboxylate reductase: 110861937.
* L-4-Hydroxyglutamate semialdehyde => L-erythro-4-Hydroxyglutamate. L-erythro-4-Hydroxyglutamate + NADH + H+ <=> L-4-Hydroxyglutamate semialdehyde + NAD+ + H2O (R05051, EC 1.2.1.88). Catalysed by 1-pyrroline-5-carboxylate dehydrogenase: P5CDh1.
* L-erythro-4-Hydroxyglutamate => (4R)-4-Hydroxy-2-oxoglutarate. L-erythro-4-Hydroxyglutamate + 2-Oxoglutarate <=> (4R)-4-Hydroxy-2-oxoglutarate + L-Glutamate (R05052, EC 2.6.1.1). Catalysed by aspartate aminotransferase, cytoplasmic: Got1 (110860549); aspartate aminotransferase, mitochondrial: Got2 (110858461).
* (4R)-4-Hydroxy-2-oxoglutarate => Glyoxylate + Pyruvate. (4R)-4-Hydroxy-2-oxoglutarate <=> Pyruvate + Glyoxylate (R00471, EC 4.1.3.16). Catalysed by 4-hydroxy-2-oxoglutarate aldolase: 110856855.
* L-1-Pyrroline-3-hydroxy-5-carboxylate => L-erythro-4-Hydroxyglutamate. L-1-Pyrroline-3-hydroxy-5-carboxylate + NAD+ + 2 H2O <=> L-erythro-4-Hydroxyglutamate + NADH + H+ (R04444, EC 1.2.1.88). Catalysed by 1-pyrroline-5-carboxylate dehydrogenase: P5CDh1.
* L-1-Pyrroline-3-hydroxy-5-carboxylate => L-erythro-4-Hydroxyglutamate. L-1-Pyrroline-3-hydroxy-5-carboxylate + NADP+ + 2 H2O <=> L-erythro-4-Hydroxyglutamate + NADPH + H+ (R04445, EC 1.2.1.88). Catalysed by 1-pyrroline-5-carboxylate dehydrogenase: P5CDh1.
* D-Proline => 1-Pyrroline-2-carboxylate. D-Proline + Oxygen <=> 1-Pyrroline-2-carboxylate + Hydrogen peroxide (R02894, EC 1.4.3.3). Catalysed by D-amino-acid oxidase: Daao2 (110841606).
* Peptide => L-Proline. Peptide + H2O <=> L-Proline + Peptide (R00135, EC 3.4.11.5). Catalysed by proline iminopeptidase: 110842504, 110843671, 110857753.

[Modules complete in this genome]
* Polyamine biosynthesis, arginine => ornithine => putrescine (M00134)
* Proline biosynthesis, glutamate => proline (M00015)
* Proline degradation, proline => glutamate (M00970)
* Proline metabolism (M00972)
